DHX36: predicted functional interactions
Reactome functional interaction network. Organism: Homo sapiens.

- DHX36 has a predicted functional interaction (classifier score) with AGO2 (0.91), DDX3X (0.89), DHX15 (0.94), DHX9 (0.95), FUBP1 (0.91), GSK3B (0.89), JUN (0.88), LIN28A (0.91), MOV10 (0.88), TARDBP (0.91), UNK (0.91).